Valine, leucine, and isoleucine metabolism in Rhodanobacter fulvus Jip2
Subsystem of EMBL GEMs Rhodanobacter fulvus Jip2, a genome-scale metabolic model of Rhodanobacter fulvus Jip2. It holds 19 reactions and 17 genes.
The model file names no subsystems; reactions are grouped by the subsystem or pathway that their identifiers have in BiGG, VMH, KEGG or MetaCyc, so a group may be only a fragment of its pathway.

1. 3-hydroxyisobutyryl-CoA hydrolase, EC 3.1.2.4
   H2O + (S)-3-Hydroxyisobutyryl-CoA => Coenzyme A + H+ + 3-Hydroxy-2-methylpropanoate  (cytosol)

2. Acetolactate synthase, EC 2.2.1.6
   H+ + 2 Pyruvate => (S)-2-Acetolactate + CO2  (cytosol)
   Genes: WP_007081401.1 and WP_007081402.1

3. Ketol-acid reductoisomerase (2,3-dihydroxy-3-methylbutanoate), EC 1.1.1.86
   (R)-2,3-Dihydroxy-3-methylbutanoate + Nicotinamide adenine dinucleotide phosphate <=> (S)-2-Acetolactate + H+ + Nicotinamide adenine dinucleotide phosphate - reduced  (cytosol)
   Genes: WP_007081399.1

4. Acyl CoA dehydrogenase  isobutyryl CoA, EC 1.3.99.2
   O2 + 2 Isobutyryl-CoA => 2 H2O + 2 2-Methylprop-2-enoyl-CoA  (cytosol)
   Genes: WP_007079797.1

5. Dihydroxy-acid dehydratase (2,3-dihydroxy-3-methylbutanoate), EC 4.2.1.9
   (R)-2,3-Dihydroxy-3-methylbutanoate => 3-Methyl-2-oxobutanoate + H2O  (cytosol)
   Genes: WP_007079700.1 or WP_007081210.1 or WP_007081398.1

6. 2-isopropylmalate synthase, EC 2.3.3.13
   3-Methyl-2-oxobutanoate + Acetyl-CoA + H2O => 3-Carboxy-3-hydroxy-4-methylpentanoate + Coenzyme A + H+  (cytosol)
   Genes: WP_007081393.1 or WP_007081435.1

7. 2-isopropylmalate hydratase, EC 4.2.1.33
   2-Isopropylmaleate + H2O <=> 3-Carboxy-3-hydroxy-4-methylpentanoate  (cytosol)
   Genes: WP_007081395.1 and WP_007081396.1

8. Valine dehydrogenase, EC 1.4.1.23, 1.4.1.9
   H2O + Nicotinamide adenine dinucleotide + L-Valine <=> 3-Methyl-2-oxobutanoate + H+ + Nicotinamide adenine dinucleotide - reduced + Ammonium  (cytosol)
   Genes: WP_007081959.1

9. Valine transaminase, EC 2.6.1.6
   2-Oxoglutarate + L-Valine <=> 3-Methyl-2-oxobutanoate + L-Glutamate  (cytosol)
   Genes: WP_007081121.1 or WP_007081394.1

10. Isoleucine transaminase, EC 2.6.1.42
   2-Oxoglutarate + L-Isoleucine <=> (S)-3-Methyl-2-oxopentanoate + L-Glutamate  (cytosol)
   Genes: WP_007081121.1 or WP_007081394.1

11. Leucine transaminase (irreversible), EC 2.6.1.67
   4-Methyl-2-oxopentanoate + L-Glutamate => 2-Oxoglutarate + L-Leucine  (cytosol)
   Genes: WP_007081121.1 or WP_007081394.1

12. L leucine dehydrogenase, EC 1.4.1.9
   H2O + L-Leucine + Nicotinamide adenine dinucleotide <=> 4-Methyl-2-oxopentanoate + H+ + Nicotinamide adenine dinucleotide - reduced + Ammonium  (cytosol)
   Genes: WP_007081959.1

13. 3-isopropylmalate dehydrogenase, EC 1.1.1.85
   3-Carboxy-2-hydroxy-4-methylpentanoate + Nicotinamide adenine dinucleotide => 3-Carboxy-4-methyl-2-oxopentanoate + H+ + Nicotinamide adenine dinucleotide - reduced  (cytosol)
   Genes: WP_007081397.1

14. 2-Oxo-4-methyl-3-carboxypentanoate decarboxylation, EC 1.1.1.85
   3-Carboxy-4-methyl-2-oxopentanoate + H+ => 4-Methyl-2-oxopentanoate + CO2  (cytosol)
   Genes: none (spontaneous)

15. 3-isopropylmalate dehydratase, EC 4.2.1.33
   3-Carboxy-2-hydroxy-4-methylpentanoate <=> 2-Isopropylmaleate + H2O  (cytosol)
   Genes: WP_007081395.1 and WP_007081396.1

16. L-threonine deaminase, EC 4.3.1.19
   L-Threonine => 2-Oxobutanoate + Ammonium  (cytosol)
   Genes: WP_007081418.1 or WP_040670646.1

17. 2-aceto-2-hydroxybutanoate synthase, EC 2.2.1.6
   2-Oxobutanoate + H+ + Pyruvate => (S)-2-Aceto-2-hydroxybutanoate + CO2  (cytosol)
   Genes: WP_007081401.1 and WP_007081402.1

18. Ketol-acid reductoisomerase (2-Acetolactate), EC 1.1.1.86
   (S)-2-Aceto-2-hydroxybutanoate + H+ + Nicotinamide adenine dinucleotide phosphate - reduced <=> (R)-2,3-Dihydroxy-3-methylpentanoate + Nicotinamide adenine dinucleotide phosphate  (cytosol)
   Genes: WP_007081399.1

19. Dihydroxy-acid dehydratase (2,3-dihydroxy-3-methylpentanoate), EC 4.2.1.9
   (R)-2,3-Dihydroxy-3-methylpentanoate => (S)-3-Methyl-2-oxopentanoate + H2O  (cytosol)
   Genes: WP_007079700.1 or WP_007081210.1 or WP_007081398.1